A KEGG organism pathway
Organism: Aegilops tauschii (wheat D) (Eukaryotes > Plants > Monocots > Grass family)
Derived from the reference map by orthology, which does not show that the pathway is active here.

[Reaction sequence 1 (genes listed for only part of it)]
Step 1: Keratan sulfate => (Gal)2 (GlcNAc)2 (S)3. Reaction R07805. No gene is listed for this step.
Step 2: (Gal)2 (GlcNAc)2 (S)3 => (Gal)2 (GlcNAc)2 (S)2. Reaction R07806. No gene is listed for this step.
Step 3: (Gal)2 (GlcNAc)2 (S)2 => (Gal)1 (GlcNAc)2 (S)2. G01977 + H2O <=> G13073 + D-Galactose (R07807, EC 3.2.1.23). Catalysed by beta-galactosidase: 109732741.
Step 4: (Gal)1 (GlcNAc)2 (S)2 => (Gal)1 (GlcNAc)2 (S)1. Reaction R07808. No gene is listed for this step.
Step 5: (Gal)1 (GlcNAc)2 (S)1 => (Gal)1 (GlcNAc)1 (S)1. G13074 + H2O <=> G01391 + N-Acetyl-D-glucosamine (R07809, EC 3.2.1.52). Catalysed by hexosaminidase: 109743038, 109779325, 109759461, 109733520, 109732591.
Alternative to steps 4-5: (Gal)1 (GlcNAc)2 (S)2 => (Gal)1 (GlcNAc)1 (S)1. G13073 + H2O <=> G01391 + N-Acetyl-D-glucosamine 6-sulfate (R07810, EC 3.2.1.52). Catalysed by hexosaminidase: 109743038, 109779325, 109759461, 109733520, 109732591.

[Further reactions]
Heparan sulfate <=> (GlcA)2 (GlcN)1 (GlcNAc)1 (LIdoA)1 (S)4. Heparan sulfate + H2O <=> Heparan sulfate + G13034 (R07811, EC 3.2.1.166). Catalysed by heparanase: 109777268, 109736222, 109750281, 109770916, 109780669.
(GlcA)2 (GlcN)1 (GlcNAc)1 (S)2 => (GlcA)2 (GlcNAc)2 (S)2. Acetyl-CoA + G13037 <=> CoA + G13038 (R07815, EC 2.3.1.78). Catalysed by heparan-alpha-glucosaminide N-acetyltransferase: 109755387, 109774972, 109783785.
(GlcA)2 (GlcNAc)2 (S)2 => (GlcA)2 (GlcNAc)1 (S)2. G13038 + H2O <=> G13039 + N-Acetyl-D-glucosamine (R07816, EC 3.2.1.50). Catalysed by alpha-N-acetylglucosaminidase: 109760337, 109780202.

[Compounds on the reference map, across all species]
Dermatan sulfate; Keratan sulfate; Chondroitin 4-sulfate; Heparan sulfate; (GlcA)2 (GlcNAc)2; (GlcA)1 (GlcNAc)2; DWA-2; (Gal)1 (GlcNAc)1 (S)1; (Gal)2 (GlcNAc)2 (S)3; (Gal)2 (GlcNAc)2 (S)2; (GlcA)1 (GlcNAc)1; (GlcA)1 (GlcNAc)1 (S)1; (GlcA)1 (GlcNAc)1; Hyaluronic acid; (GalNAc)2 (GlcA)1 (S)2; (GlcA)2 (GlcN)1 (GlcNAc)1 (LIdoA)1 (S)4; (GlcA)2 (GlcN)1 (GlcNAc)1 (LIdoA)1 (S)3; (GlcA)2 (GlcN)1 (GlcNAc)1 (S)3; (GlcA)2 (GlcN)1 (GlcNAc)1 (S)2; (GlcA)2 (GlcNAc)2 (S)2; (GlcA)2 (GlcNAc)1 (S)2; (GlcA)2 (GlcNAc)1 (S)1; (GalNAc)2 (GlcA)1 (LIdoA)1 (S)3; (GalNAc)2 (GlcA)1 (LIdoA)1 (S)2; (GalNAc)2 (GlcA)1 (S)1; (Gal)1 (GlcNAc)2 (S)2; (Gal)1 (GlcNAc)2 (S)1

The pathway described above: Glycosaminoglycan degradation - Aegilops tauschii (wheat D)
KEGG pathway ats00531
Class: Metabolism > Glycan biosynthesis and metabolism
